Organism: Miscanthus sinensis
Source: MapMan bin assignment (PLAZA 5.0)

Genes assigned to this bin (2):
- Misin01G163400
- Misin02G156400

MapMan bin: Cell wall organisation > cell wall proteins > hydroxyproline-rich glycoprotein activities > extensin activities > extensin glycosylation > extensin beta-1,3-arabinofuranosyltransferase (XEG113)
Identifier: 21.4.1.3.3.3
Parent bin: Cell wall organisation > cell wall proteins > hydroxyproline-rich glycoprotein activities > extensin activities > extensin glycosylation
